L-isoleucine biosynthesis in Bifidobacterium subtile

Class: Amino-acid biosynthesis. Proteins placed by automatic annotation (unreviewed entries).

Sub-pathway: L-isoleucine from 2-oxobutanoate
Step 1 of 4: acetolactate synthase (EC 2.2.1.6). Genes: BISU_1429 (A0A087EC07), BISU_1430 (A0A087EC08)
  2 pyruvate + H(+) = (2S)-2-acetolactate + CO2 [RHEA:25249]
Step 2 of 4: ketol-acid reductoisomerase (NADP(+)) (EC 1.1.1.86); ketol-acid reductoisomerase [NAD(P)(+)] (EC 1.1.1.383). Genes: ilvC (BISU_0261, A0A087E7N3)
  (2R)-2,3-dihydroxy-3-methylbutanoate + NADP(+) = (2S)-2-acetolactate + NADPH + H(+) [RHEA:22068]
  (2R,3R)-2,3-dihydroxy-3-methylpentanoate + NADP(+) = (S)-2-ethyl-2-hydroxy-3-oxobutanoate + NADPH + H(+) [RHEA:13493]
Step 3 of 4: dihydroxy-acid dehydratase (EC 4.2.1.9). Genes: ilvD (BISU_1502, A0A087EB23)
  (2R)-2,3-dihydroxy-3-methylbutanoate = 3-methyl-2-oxobutanoate + H2O [RHEA:24809]
  (2R,3R)-2,3-dihydroxy-3-methylpentanoate = (S)-3-methyl-2-oxopentanoate + H2O [RHEA:27694]
Step 4 of 4: branched-chain-amino-acid transaminase (EC 2.6.1.42). Genes: BISU_0938 (A0A087E5G0)
  L-isoleucine + 2-oxoglutarate = (S)-3-methyl-2-oxopentanoate + L-glutamate [RHEA:24801]
  L-leucine + 2-oxoglutarate = 4-methyl-2-oxopentanoate + L-glutamate [RHEA:18321]
  L-valine + 2-oxoglutarate = 3-methyl-2-oxobutanoate + L-glutamate [RHEA:24813]
